Nitrate reduction (assimilation) in Pseudomonas nabeulensis

Class: Nitrogen metabolism. Proteins placed by automatic annotation (unreviewed entries).

Other members. Genes: DYL61_28770 (A0A4Z0AGM3)
